Pathway: Protein export - Vogesella sp. XCS3
KEGG pathway vox03060
Organism: Vogesella sp. XCS3 (Prokaryotes > Bacteria > Betaproteobacteria > Vogesella)
Genes are placed on KEGG's reference pathway by orthology. The organism may not use every step.
Only part of this genome's gene assignments is listed here.
Class: Genetic Information Processing > Folding, sorting and degradation

The protein export is the active transport of proteins from the cytoplasm to the exterior of the cell, or to the periplasmic compartment in Gram-negative bacteria. The sec dependent pathway is the general protein export system that transports newly synthesized proteins into or across the cell membrane. The translocation channel is formed from a conserved trimeric membrane protein complex, called the Sec61/SecY complex. The twin-arginine translocation (Tat) pathway is another protein transport system that transports folded proteins in bacteria, archaea, and chloroplasts. Many Tat systems comprise three functionally different membrane proteins, TatA, TatB, and TatC, but TatA and TatE seem to have overlapping functions, with TatA having by far the more important role.

Genes:
- ffs (LCH97_02975): signal recognition particle 4.5S RNA [K01983]
- secB (LCH97_09350): preprotein translocase subunit SecB [K03071]
- secE (LCH97_10800): preprotein translocase subunit SecE [K03073]
- secF (LCH97_08160): preprotein translocase subunit SecF [K03074]
- secG (LCH97_15430): preprotein translocase subunit SecG [K03075]
- secY (LCH97_10625): preprotein translocase subunit SecY [K03076]
- lepB (LCH97_02780): signal peptidase I [K03100; EC 3.4.21.89]
- lspA (LCH97_16955): signal peptidase II [K03101; EC 3.4.23.36]
- ffh (LCH97_09715): signal recognition particle subunit SRP54 [K03106; EC 3.6.5.4]
- ftsY (LCH97_10840): fused signal recognition particle receptor [K03110]
- tatA (LCH97_14035): sec-independent protein translocase protein TatA [K03116]
- tatB (LCH97_14040): sec-independent protein translocase protein TatB [K03117]
- tatC (LCH97_14045): sec-independent protein translocase protein TatC [K03118]
- yajC (LCH97_08150): preprotein translocase subunit YajC [K03210]
- yidC (LCH97_12225): YidC/Oxa1 family membrane protein insertase [K03217]
